Organism: Sandaracinomonas limnophila. Proteins placed by automatic annotation (unreviewed entries).

Sub-pathway: AMP from IMP
Step 1 of 2: adenylosuccinate synthase (EC 6.3.4.4). Genes: purA (EOJ36_03680, A0A437PTG4)
  IMP + L-aspartate + GTP = N(6)-(1,2-dicarboxyethyl)-AMP + GDP + phosphate + 2 H(+) [RHEA:15753]
Step 2 of 2: adenylosuccinate lyase (EC 4.3.2.2). Genes: EOJ36_05795 (A0A437PUJ4)
  N(6)-(1,2-dicarboxyethyl)-AMP = fumarate + AMP [RHEA:16853]
  (2S)-2-[5-amino-1-(5-phospho-beta-D-ribosyl)imidazole-4-carboxamido]succinate = 5-amino-1-(5-phospho-beta-D-ribosyl)imidazole-4-carboxamide + fumarate [RHEA:23920]

Pathway: AMP biosynthesis via de novo pathway (purine metabolism) in Sandaracinomonas limnophila.
